N-acetylneuraminate metabolism in Lipotes vexillifer

Class: Amino-sugar metabolism. Proteins placed by automatic annotation (unreviewed entries).

Member: N-acylneuraminate cytidylyltransferase (EC 2.7.7.43). Genes: CMAS (A0A340WR43)
  an N-acylneuraminate + CTP = a CMP-N-acyl-beta-neuraminate + diphosphate [RHEA:11344]
Member: CMP-N-acetylneuraminate monooxygenase (EC 1.14.18.2). Genes: LOC103073783 (A0A340X682)
  CMP-N-acetyl-beta-neuraminate + 2 Fe(II)-[cytochrome b5] + O2 + 2 H(+) = CMP-N-glycoloyl-beta-neuraminate + 2 Fe(III)-[cytochrome b5] + H2O [RHEA:16145]
